Glycogen metabolism in Eudyptes sclateri

Class: Glycan biosynthesis. Proteins placed by automatic annotation (unreviewed entries).

Other members. Genes: Phka2 (FQV14_0005605, A0A8J4JNP7), PHKA1 (FQV14_0011027, A0A8J4N921), Phkb (FQV14_0000070, A0A8J4NI29)
